# signalling > receptor kinases > leucine rich repeat XI

Organism: Physcomitrium patens
Source: MapMan bin assignment (MapMan 3, cosmoss V1.6)

Genes assigned to this bin (21):
Pp1s102_217V6.1, Pp1s111_101V6.1, Pp1s145_89V6.1, Pp1s14_447V6.1, Pp1s14_454V6.1, Pp1s161_36V6.1, Pp1s172_87V6.1, Pp1s178_122V6.1, Pp1s178_41V6.1, Pp1s182_56V6.1, Pp1s212_3V6.1, Pp1s244_6V6.1, Pp1s247_8V6.1, Pp1s281_13V6.1, Pp1s283_12V6.1, Pp1s327_34V6.1, Pp1s48_117V6.1, Pp1s48_171V6.1, Pp1s5_68V6.1, Pp1s63_130V6.1, Pp1s68_46V6.1

Identifier: 30.2.11
Parent bin: signalling > receptor kinases
